Other types of O-glycan biosynthesis - Bradyrhizobium pachyrhizi
KEGG pathway bpah00514
Organism: Bradyrhizobium pachyrhizi (Prokaryotes > Bacteria > Alphaproteobacteria > Bradyrhizobium)
Genes are placed on KEGG's reference pathway by orthology. The organism may not use every step.
Class: Metabolism > Glycan biosynthesis and metabolism

Reactions
Dolichyl phosphate D-mannose + [Protein]-L-serine <=> Dolichyl phosphate + G13027 (R07620, EC 2.4.1.109). Catalysed by dolichyl-phosphate-mannose-protein mannosyltransferase: QA639_10930.
